A KEGG organism pathway
Organism: Bacillus wiedmannii (Prokaryotes > Bacteria > Bacilli > Bacillus)
The steps and any description are KEGG's general ones. This genome's genes are matched to them by orthology.

[Reactions]
- Formamide => Ammonia. Formamide + H2O <=> Formate + Ammonia (R00524, EC 3.5.1.49). Catalysed by formamidase: amiF (CT694_21175).
- L-Aspartate => L-Asparagine. ATP + L-Aspartate + Ammonia <=> AMP + Diphosphate + L-Asparagine (R00483, EC 6.3.1.1). Catalysed by aspartate--ammonia ligase: CT694_09640.
- L-Asparagine => L-Aspartate. L-Asparagine + H2O <=> L-Aspartate + Ammonia (R00485, EC 3.5.1.1). Catalysed by L-asparaginase: CT694_08285.
- Glycine <=> L-Serine. 5,10-Methylenetetrahydrofolate + Glycine + H2O <=> Tetrahydrofolate + L-Serine (R00945, EC 2.1.2.1). Catalysed by glycine hydroxymethyltransferase: CT694_28575.

Name of this pathway: Cyanoamino acid metabolism - Bacillus wiedmannii
KEGG pathway bwd00460
Class: Metabolism > Metabolism of other amino acids
